Phospholipid metabolism in Streptomyces qaidamensis

Class: Lipid metabolism. Proteins placed by automatic annotation (unreviewed entries).

Member: CDP-diacylglycerol--glycerol-3-phosphate 1-phosphatidyltransferase (EC 2.7.8.5). Genes: A4E84_29390 (A0A143C702)
  a CDP-1,2-diacyl-sn-glycerol + sn-glycerol 3-phosphate = a 1,2-diacyl-sn-glycero-3-phospho-(1'-sn-glycero-3'-phosphate) + CMP + H(+) [RHEA:12593]
Other members. Genes: A4E84_06800 (A0A143BVS8)
